IMP biosynthesis via salvage pathway in Planobispora rosea

Class: Purine metabolism. Proteins placed by automatic annotation (unreviewed entries).

Sub-pathway: IMP from hypoxanthine
Step 1 of 1: hypoxanthine phosphoribosyltransferase (EC 2.4.2.8). Genes: Pro02_02550 (A0A8J3RU32)
  IMP + diphosphate = hypoxanthine + 5-phospho-alpha-D-ribose 1-diphosphate [RHEA:17973]
  GMP + diphosphate = guanine + 5-phospho-alpha-D-ribose 1-diphosphate [RHEA:25424]
